Organism: Oryza alta
Source: MapMan bin assignment (PLAZA 5.0)

Genes assigned to this bin (3):
- GWHGAZTO004166
- GWHGAZTO004165
- GWHGAZTO056497

MapMan bin: Multi-process regulation > UPR (Unfolded Protein Response) signalling > S1P/S2P-bZIP17/28 pathway > transcription factor protease (S2P)
Identifier: 27.11.2.2
Parent bin: Multi-process regulation > UPR (Unfolded Protein Response) signalling > S1P/S2P-bZIP17/28 pathway
